HSFA7/ HSFA6B-regulatory network-induced by drought and ABA.

Organism: Prunus persica
Source: Plant Reactome R-PPE-9623703

Inferred computationally, by protein orthology, from the curated rice pathway; names of forms and residue numbers follow that pathway's proteins.

Parent pathway: Response to Drought
Sub-pathways:
- Abscisic acid (ABA) mediated signaling

Genes (sub-pathways included) (10): LOC109950688, LOC18766695, LOC18769347, LOC18771406, LOC18772600, LOC18777477, LOC18778980, LOC18782125, LOC18785365, LOC18791709